DAAM1: predicted functional interactions
Reactome functional interaction network. Organism: Homo sapiens.

DAAM1 has a predicted functional interaction (classifier score) with ARHGEF19 (0.93), CDC42 (0.90), DAAM2 (0.94), DIAPH1 (0.91), FMNL1 (0.94), FMNL2 (0.96), FMNL3 (0.95), RAC1 (0.91), RAC2 (0.91), RAC3 (0.91), RHOG (0.91), RHOJ (0.89).